Organism: Manihot esculenta
Source: CassavaCyc enzyme list, placed on PMN pathways by enzyme name (computationally predicted pathway/genome database)

Steps:
1. glycerone phosphate + NAD(P)H + H+ => sn-glycerol 3-phosphate + NAD(P)+ (EC 1.1.1.94)
   no enzyme is linked to this step in the database
2. an acyl-CoA + sn-glycerol 3-phosphate => a 2-lysophosphatidate + coenzyme A (EC 2.3.1.15)
   enzyme: acyl-CoA:sn-glycerol-3-phosphate 1-O-acyltransferase, encoded by Manes.05G012900, Manes.02G157300, Manes.08G089900, Manes.11G106900, Manes.17G018849, Manes.03G205301, Manes.01G127800, Manes.04G065100, Manes.01G193000, Manes.01G230400, Manes.02G084800, Manes.09G103500, Manes.07G118400
3. an acyl-CoA + a 2-lysophosphatidate => a phosphatidate + coenzyme A (EC 2.3.1.51)
   enzyme: acyl-CoA:1-acyl-sn-glycerol-3-phosphate 2-O-acyltransferase, encoded by Manes.15G148200, Manes.05G163700, Manes.09G029000, Manes.18G017100, Manes.18G030100, Manes.06G165350, Manes.07G073600, Manes.14G143900, Manes.15G072400, Manes.08G048300
4. CTP + a phosphatidate + H+ => a CDP-diacylglycerol + diphosphate (EC 2.7.7.41)
   enzyme: CTP:phosphatidate cytidyltransferase, encoded by Manes.02G225700, Manes.03G070940, Manes.03G136500, Manes.01G269000, Manes.15G066300
5. a CDP-diacylglycerol + sn-glycerol 3-phosphate => CMP + a phosphatidylglycerophosphate + H+ (EC 2.7.8.5)
   enzyme: phosphatidylglycerophosphate synthase, encoded by Manes.10G040100, Manes.07G105600
6. a phosphatidylglycerophosphate + H2O => a phosphatidylglycerol + phosphate (EC 3.1.3.27)
   enzyme: phosphatidylglycerophosphatase, encoded by Manes.02G084000
7. an acyl-[acyl-carrier protein] + sn-glycerol 3-phosphate => a 2-lysophosphatidate + a soluble [acyl-carrier protein] (EC 2.3.1.15)
   enzyme: acyl-acp:sn-glycerol-3-phosphate 1-O-acyltransferase, encoded by Manes.05G012900, Manes.02G157300, Manes.08G089900, Manes.11G106900, Manes.17G018849, Manes.03G205301, Manes.01G127800, Manes.04G065100, Manes.01G193000, Manes.01G230400, Manes.02G084800, Manes.09G103500, Manes.07G118400
   follows step 1
8. a 2-lysophosphatidate + an acyl-[acyl-carrier protein] => a phosphatidate + a soluble [acyl-carrier protein] (EC 2.3.1.51)
   no enzyme is linked to this step in the database
9. H+ + L-serine => ethanolamine + CO2 (EC 4.1.1)
   no enzyme is linked to this step in the database
10. ethanolamine + ATP => H+ + O-phosphoethanolamine + ADP (EC 2.7.1.82)
   enzyme: ethanolamine kinase, encoded by Manes.02G183800, Manes.11G008100, Manes.06G049400
11. H+ + O-phosphoethanolamine + CTP => CDP-ethanolamine + diphosphate (EC 2.7.7.14)
   enzyme: ethanolamine-phosphate cytidylyltransferase, encoded by Manes.15G099300, Manes.08G166100, Manes.09G119700
12. a 1,2-diacyl-sn-glycerol + CDP-ethanolamine => a phosphatidylethanolamine + CMP + H+ (EC 2.7.8.1)
   enzyme: 1,2-diacyl-sn-glycerol ethanolaminephosphotransferase, encoded by Manes.06G076700, Manes.14G094200
13. a CDP-diacylglycerol + L-serine => CMP + a phosphatidylserine + H+ (EC 2.7.8.8)
   enzyme: phosphatidylserine synthase, encoded by Manes.06G063400, Manes.14G109300
14. a phosphatidylserine + H+ => a phosphatidylethanolamine + CO2 (EC 4.1.1.65)
   enzyme: phosphatidylserine decarboxylase, encoded by Manes.10G117200, Manes.01G082200, Manes.07G024800
15. choline + ATP => H+ + phosphocholine + ADP (EC 2.7.1.32)
   enzyme: choline kinase, encoded by Manes.02G183800
16. H+ + phosphocholine + CTP => CDP-choline + diphosphate (EC 2.7.7.15)
   enzyme: CTP:phosphocholine cytidylyltransferase, encoded by Manes.03G074300
17. a 1,2-diacyl-sn-glycerol + CDP-choline => a phosphatidylcholine + CMP + H+ (EC 2.7.8.2)
   enzyme: diacylglycerol cholinephosphotransferase, encoded by Manes.11G056900, Manes.06G076700, Manes.14G094200, Manes.04G112600
18. S-adenosyl-L-methionine + O-phosphoethanolamine => H+ + S-adenosyl-L-homocysteine + N-methylethanolamine phosphate (EC 2.1.1.103)
   enzyme: phosphoethanolamine N-methyltransferase, encoded by Manes.10G026200, Manes.08G056400, Manes.06G007100, Manes.03G163500, Manes.17G110500, Manes.14G171000, Manes.15G041600
19. S-adenosyl-L-methionine + N-methylethanolamine phosphate => H+ + N-dimethylethanolamine phosphate + S-adenosyl-L-homocysteine (EC 2.1.1.103)
   no enzyme is linked to this step in the database
20. S-adenosyl-L-methionine + N-dimethylethanolamine phosphate => H+ + phosphocholine + S-adenosyl-L-homocysteine (EC 2.1.1.103)
   no enzyme is linked to this step in the database
21. H+ + N-methylethanolamine phosphate + CTP => CDP-N-methylethanolamine + diphosphate (EC 2.7.7.57)
   no enzyme is linked to this step in the database
   follows step 18
22. CDP-N-methylethanolamine + a 1,2-diacyl-sn-glycerol => a phosphatidyl-N-methylethanolamine + CMP + H+ (EC 2.7.8)
   no enzyme is linked to this step in the database
23. S-adenosyl-L-methionine + a phosphatidyl-N-methylethanolamine => a phosphatidyl-N-dimethylethanolamine + H+ + S-adenosyl-L-homocysteine (EC 2.1.1.71)
   enzyme: phosphatidyl-N-methylethanolamine N-methyltransferase, encoded by Manes.04G102300
24. S-adenosyl-L-methionine + a phosphatidyl-N-dimethylethanolamine => a phosphatidylcholine + S-adenosyl-L-homocysteine + H+ (EC 2.1.1.71)
   no enzyme is linked to this step in the database
25. H+ + N-dimethylethanolamine phosphate + CTP => CDP-N-dimethylethanolamine + diphosphate (EC 2.7.7)
   no enzyme is linked to this step in the database
   follows step 19
26. CDP-N-dimethylethanolamine + a 1,2-diacyl-sn-glycerol => a phosphatidyl-N-dimethylethanolamine + CMP + H+ (EC 2.7.8)
   no enzyme is linked to this step in the database
27. a phosphatidylethanolamine + L-serine <=> a phosphatidylserine + ethanolamine (EC 2.7.8.29)
   no enzyme is linked to this step in the database
28. a CDP-diacylglycerol + myo-inositol => a 1-phosphatidyl-1D-myo-inositol + CMP + H+ (EC 2.7.8.11)
   enzyme: phosphatidylinositol synthase, encoded by Manes.04G058800

Genes (56): Manes.05G012900, Manes.02G157300, Manes.08G089900, Manes.11G106900, Manes.17G018849, Manes.03G205301, Manes.01G127800, Manes.04G065100, Manes.01G193000, Manes.01G230400, Manes.02G084800, Manes.09G103500, Manes.07G118400, Manes.15G148200, Manes.05G163700, Manes.09G029000, Manes.18G017100, Manes.18G030100, Manes.06G165350, Manes.07G073600, Manes.14G143900, Manes.15G072400, Manes.08G048300, Manes.02G225700, Manes.03G070940, Manes.03G136500, Manes.01G269000, Manes.15G066300, Manes.10G040100, Manes.07G105600, Manes.02G084000, Manes.02G183800, Manes.11G008100, Manes.06G049400, Manes.15G099300, Manes.08G166100, Manes.09G119700, Manes.06G076700, Manes.14G094200, Manes.06G063400, Manes.14G109300, Manes.10G117200, Manes.01G082200, Manes.07G024800, Manes.03G074300, Manes.11G056900, Manes.04G112600, Manes.10G026200, Manes.08G056400, Manes.06G007100, Manes.03G163500, Manes.17G110500, Manes.14G171000, Manes.15G041600, Manes.04G102300, Manes.04G058800

The pathway described above is: superpathway of phospholipid biosynthesis II (plants)

Identifier: PHOSLIPSYN2-PWY
Synonyms: phosphoglyceride biosynthesis
Pathway class: Phospholipid Biosynthesis
Evidence in the reference record: author statement

Summary (from the reference record of this pathway):
Phospholipids are the major structural components of biological membranes. Some phospholipids (i.e. phosphatidylinositol) also serve as important lipid-signaling molecules. In plants, phospholipids predominate extra-chloroplast membranes including the plasma membrane, mitochondria membrane, endoplasmic reticulum, and microsomal membrane, with phosphatidylcholine and phosphatidylethanolamine being the major constituents. On the other hand, glycolipids predominate chloroplast envolope and thylakoid membranes. Phosphatidylglycerol is the only phospholipid found in chloroplast thylakoids, and is critical for the structural and functional integrity of the thylakoid membranes. Phospholipids are mostly synthesized in the endoplasmic reticulum membrane. Once synthesized, they are transported to other phospholipid containing membranes. However, genetic and biochemical evidence has demonstrated that phosphatidylglycerol can be synthesized in the plastids[PMID 16774646]. In addition, mitochondria also contain enzymes for phospholipid synthesis, thus we cannot rule out the possibility that phospholipids can be synthesized there.
